9305 (GEMsforTrophicLevels): Transport reactions (part 6 of 20)
Organism: Sarcophilus harrisii
4114 reactions and 587 genes.

803. HMR_5308
   glutamine [extracellular] + Na+ [extracellular] → glutamine [cytosol] + Na+ [cytosol]
   Genes: SLC6A15 or SLC38A4 or SLC38A2 or LOC100933336 or SLC6A19 or SLC1A5
   Evidence: PMID 12845534, 10823827, 11452978, 15632147

804. HMR_5487
   glutamine [cytosol] + serine [extracellular] ⇌ glutamine [extracellular] + serine [cytosol]
   Genes: SLC7A5 or SLC3A2 or SLC7A10
   Evidence: PMID 14770309, 14770310

805. HMR_5310
   glutamine [extracellular] + H+ [cytosol] + 2 Na+ [extracellular] → glutamine [cytosol] + H+ [extracellular] + 2 Na+ [cytosol]
   Genes: SLC38A3 or ENSSHAG00000022637

806. HMR_5488
   glutamine [cytosol] + methionine [extracellular] ⇌ glutamine [extracellular] + methionine [cytosol]
   Genes: SLC7A5
   Evidence: PMID 14770309, 14770310

807. HMR_5489
   glutamine [cytosol] + tryptophan [extracellular] ⇌ glutamine [extracellular] + tryptophan [cytosol]
   Genes: SLC7A5
   Evidence: PMID 14770309, 14770310

808. HMR_5490
   glutamine [cytosol] + phenylalanine [extracellular] ⇌ glutamine [extracellular] + phenylalanine [cytosol]
   Genes: SLC7A5
   Evidence: PMID 14770309, 14770310

809. HMR_5491
   glutamine [cytosol] + tyrosine [extracellular] ⇌ glutamine [extracellular] + tyrosine [cytosol]
   Genes: SLC7A5
   Evidence: PMID 14770309, 14770310

810. HMR_5492
   cysteine [cytosol] + glutamine [extracellular] ⇌ cysteine [extracellular] + glutamine [cytosol]
   Genes: (SLC3A2 and SLC7A10) or (SLC7A5 and SLC3A2)
   Evidence: PMID 14770309, 14770310

811. HMR_5084
   cysteine [extracellular] → cysteine [cytosol]
   Genes: (SLC3A2 and SLC7A8) or LOC100922597 or SLC7A5 or SLC36A1 or SLC7A1 or SLC7A2 or SLC7A7 or SLC43A1 or SLC7A10 or LOC100921121 or SLC43A2
   Evidence: PMID 12930836, 16288981, 911815, 10049700, 10574970, 11389679, 11557028, 11564694, 12824232, 14574404

812. HMR_5465
   cysteine [cytosol] + glycine [extracellular] ⇌ cysteine [extracellular] + glycine [cytosol]
   Genes: (SLC3A2 and SLC7A8) or SLC7A5
   Evidence: PMID 14770309, 14770310

813. HMR_5504
   cysteine [cytosol] + serine [extracellular] ⇌ cysteine [extracellular] + serine [cytosol]
   Genes: SLC7A5
   Evidence: PMID 14770309, 14770310

814. HMR_5515
   cysteine [cytosol] + methionine [extracellular] ⇌ cysteine [extracellular] + methionine [cytosol]
   Genes: SLC7A5
   Evidence: PMID 14770309, 14770310

815. HMR_5525
   cysteine [cytosol] + tryptophan [extracellular] ⇌ cysteine [extracellular] + tryptophan [cytosol]
   Genes: SLC7A5
   Evidence: PMID 14770309, 14770310

816. HMR_5534
   cysteine [cytosol] + phenylalanine [extracellular] ⇌ cysteine [extracellular] + phenylalanine [cytosol]
   Genes: SLC7A5 or ABCA1
   Evidence: PMID 14770309, 14770310

817. HMR_5542
   cysteine [cytosol] + tyrosine [extracellular] ⇌ cysteine [extracellular] + tyrosine [cytosol]
   Genes: SLC7A5
   Evidence: PMID 14770309, 14770310

818. HMR_5550
   cysteine [extracellular] + leucine [cytosol] → cysteine [cytosol] + leucine [extracellular]
   Genes: SLC7A9 and SLC3A1
   Evidence: PMID 14770309, 14770310

819. HMR_5551
   cysteine [cytosol] + proline [extracellular] ⇌ cysteine [extracellular] + proline [cytosol]
   Genes: SLC7A5
   Evidence: PMID 14770309, 14770310

820. HMR_5552
   asparagine [cytosol] + cysteine [extracellular] ⇌ asparagine [extracellular] + cysteine [cytosol]
   Genes: SLC7A5
   Evidence: PMID 14770309, 14770310

821. HMR_5088
   asparagine [extracellular] → asparagine [cytosol]
   Genes: (SLC3A2 and SLC7A8) or LOC100922597 or SLC7A5 or SLC36A1 or SLC7A1 or SLC7A2 or SLC7A7 or SLC43A1 or LOC100921121 or SLC43A2
   Evidence: PMID 12930836, 16288981, 911815, 10049700, 10574970, 11389679, 11557028, 11564694, 12824232, 14574404

822. HMR_5468
   asparagine [cytosol] + glycine [extracellular] ⇌ asparagine [extracellular] + glycine [cytosol]
   Genes: SLC7A5
   Evidence: PMID 14770309, 14770310

823. HMR_5311
   asparagine [extracellular] + Na+ [extracellular] → asparagine [cytosol] + Na+ [cytosol]
   Genes: SLC6A15 or SLC38A4 or SLC38A2 or LOC100933336
   Evidence: PMID 12845534, 10823827, 11452978, 15632147

824. HMR_5495
   asparagine [cytosol] + glutamine [extracellular] ⇌ asparagine [extracellular] + glutamine [cytosol]
   Genes: SLC7A5
   Evidence: PMID 14770309, 14770310

825. HMR_5313
   asparagine [extracellular] + H+ [cytosol] + 2 Na+ [extracellular] → asparagine [cytosol] + H+ [extracellular] + 2 Na+ [cytosol]
   Genes: SLC38A3 or ENSSHAG00000022637

826. HMR_5507
   asparagine [cytosol] + serine [extracellular] ⇌ asparagine [extracellular] + serine [cytosol]
   Genes: SLC7A5
   Evidence: PMID 14770309, 14770310

827. HMR_5518
   asparagine [cytosol] + methionine [extracellular] ⇌ asparagine [extracellular] + methionine [cytosol]
   Genes: SLC7A5
   Evidence: PMID 14770309, 14770310

828. HMR_5528
   asparagine [cytosol] + tryptophan [extracellular] ⇌ asparagine [extracellular] + tryptophan [cytosol]
   Genes: SLC7A5 or ABCA1
   Evidence: PMID 14770309, 14770310

829. HMR_5537
   asparagine [cytosol] + phenylalanine [extracellular] ⇌ asparagine [extracellular] + phenylalanine [cytosol]
   Genes: SLC7A5 or ABCA1
   Evidence: PMID 14770309, 14770310

830. HMR_5545
   asparagine [cytosol] + tyrosine [extracellular] ⇌ asparagine [extracellular] + tyrosine [cytosol]
   Genes: SLC7A5
   Evidence: PMID 14770309, 14770310

831. HMR_5558
   asparagine [cytosol] + leucine [extracellular] ⇌ asparagine [extracellular] + leucine [cytosol]
   Genes: SLC7A5
   Evidence: PMID 14770309, 14770310

832. HMR_5563
   asparagine [cytosol] + proline [extracellular] ⇌ asparagine [extracellular] + proline [cytosol]
   Genes: SLC7A5
   Evidence: PMID 14770309, 14770310

833. HMR_5568
   asparagine [cytosol] + valine [extracellular] ⇌ asparagine [extracellular] + valine [cytosol]
   Genes: SLC7A5
   Evidence: PMID 14770309, 14770310

834. HMR_5569
   asparagine [cytosol] + threonine [extracellular] ⇌ asparagine [extracellular] + threonine [cytosol]
   Genes: SLC7A5
   Evidence: PMID 14770309, 14770310

835. HMR_5570
   asparagine [cytosol] + homoserine [extracellular] ⇌ asparagine [extracellular] + homoserine [cytosol]
   Genes: SLC7A5
   Evidence: PMID 14770309, 14770310

836. HMR_5571
   asparagine [cytosol] + isoleucine [extracellular] ⇌ asparagine [extracellular] + isoleucine [cytosol]
   Genes: SLC7A5
   Evidence: PMID 14770309, 14770310

837. HMR_5752
   asparagine [extracellular] + glycine [cytosol] + Na+ [extracellular] → asparagine [cytosol] + glycine [extracellular] + Na+ [cytosol]
   Genes: SLC7A6
   Evidence: PMID 14770309, 14770310

838. HMR_5597
   asparagine [cytosol] + glycine [extracellular] + Na+ [extracellular] → asparagine [extracellular] + glycine [cytosol] + Na+ [cytosol]
   Genes: SLC7A5 or SLC7A6
   Evidence: PMID 14770309, 14770310

839. HMR_5754
   asparagine [extracellular] + glutamine [cytosol] + Na+ [extracellular] → asparagine [cytosol] + glutamine [extracellular] + Na+ [cytosol]
   Genes: SLC7A6 or SLC1A5
   Evidence: PMID 14770309, 14770310

840. HMR_5627
   asparagine [cytosol] + glutamine [extracellular] + Na+ [extracellular] → asparagine [extracellular] + glutamine [cytosol] + Na+ [cytosol]
   Genes: SLC7A6 or SLC1A5
   Evidence: PMID 14770309, 14770310

841. HMR_5755
   asparagine [extracellular] + Na+ [extracellular] + serine [cytosol] → asparagine [cytosol] + Na+ [cytosol] + serine [extracellular]
   Genes: SLC7A6 or SLC1A5
   Evidence: PMID 14770309, 14770310

842. HMR_5642
   asparagine [cytosol] + Na+ [extracellular] + serine [extracellular] → asparagine [extracellular] + Na+ [cytosol] + serine [cytosol]
   Genes: SLC7A6 or SLC1A5
   Evidence: PMID 14770309, 14770310

843. HMR_5756
   asparagine [extracellular] + methionine [cytosol] + Na+ [extracellular] → asparagine [cytosol] + methionine [extracellular] + Na+ [cytosol]
   Genes: SLC7A6
   Evidence: PMID 14770309, 14770310

844. HMR_5657
   asparagine [cytosol] + methionine [extracellular] + Na+ [extracellular] → asparagine [extracellular] + methionine [cytosol] + Na+ [cytosol]
   Genes: SLC7A5 or SLC7A6
   Evidence: PMID 14770309, 14770310

845. HMR_5757
   asparagine [extracellular] + Na+ [extracellular] + tryptophan [cytosol] → asparagine [cytosol] + Na+ [cytosol] + tryptophan [extracellular]
   Genes: SLC7A6
   Evidence: PMID 14770309, 14770310

846. HMR_5672
   asparagine [cytosol] + Na+ [extracellular] + tryptophan [extracellular] → asparagine [extracellular] + Na+ [cytosol] + tryptophan [cytosol]
   Genes: SLC7A5 or SLC7A6
   Evidence: PMID 14770309, 14770310

847. HMR_5758
   asparagine [extracellular] + Na+ [extracellular] + phenylalanine [cytosol] → asparagine [cytosol] + Na+ [cytosol] + phenylalanine [extracellular]
   Genes: SLC7A6
   Evidence: PMID 14770309, 14770310

848. HMR_5687
   asparagine [cytosol] + Na+ [extracellular] + phenylalanine [extracellular] → asparagine [extracellular] + Na+ [cytosol] + phenylalanine [cytosol]
   Genes: SLC7A6
   Evidence: PMID 14770309, 14770310

849. HMR_5759
   asparagine [extracellular] + Na+ [extracellular] + tyrosine [cytosol] → asparagine [cytosol] + Na+ [cytosol] + tyrosine [extracellular]
   Genes: SLC7A6
   Evidence: PMID 14770309, 14770310

850. HMR_5702
   asparagine [cytosol] + Na+ [extracellular] + tyrosine [extracellular] → asparagine [extracellular] + Na+ [cytosol] + tyrosine [cytosol]
   Genes: SLC7A6
   Evidence: PMID 14770309, 14770310

851. HMR_5760
   asparagine [extracellular] + cysteine [cytosol] + Na+ [extracellular] → asparagine [cytosol] + cysteine [extracellular] + Na+ [cytosol]
   Genes: SLC7A6 or SLC1A5
   Evidence: PMID 14770309, 14770310

852. HMR_5717
   asparagine [cytosol] + cysteine [extracellular] + Na+ [extracellular] → asparagine [extracellular] + cysteine [cytosol] + Na+ [cytosol]
   Genes: SLC7A6 or SLC1A5 or SLC1A4
   Evidence: PMID 14770309, 14770310

853. HMR_5761
   asparagine [extracellular] + leucine [cytosol] + Na+ [extracellular] → asparagine [cytosol] + leucine [extracellular] + Na+ [cytosol]
   Genes: SLC7A6
   Evidence: PMID 14770309, 14770310

854. HMR_5732
   asparagine [cytosol] + leucine [extracellular] + Na+ [extracellular] → asparagine [extracellular] + leucine [cytosol] + Na+ [cytosol]
   Genes: SLC7A6
   Evidence: PMID 14770309, 14770310

855. HMR_5762
   asparagine [extracellular] + Na+ [extracellular] + proline [cytosol] → asparagine [cytosol] + Na+ [cytosol] + proline [extracellular]
   Genes: SLC7A6
   Evidence: PMID 14770309, 14770310

856. HMR_5747
   asparagine [cytosol] + Na+ [extracellular] + proline [extracellular] → asparagine [extracellular] + Na+ [cytosol] + proline [cytosol]
   Genes: SLC7A6
   Evidence: PMID 14770309, 14770310

857. HMR_5763
   asparagine [extracellular] + Na+ [extracellular] + valine [cytosol] → asparagine [cytosol] + Na+ [cytosol] + valine [extracellular]
   Genes: SLC7A6
   Evidence: PMID 14770309, 14770310

858. HMR_5778
   asparagine [cytosol] + Na+ [extracellular] + valine [extracellular] → asparagine [extracellular] + Na+ [cytosol] + valine [cytosol]
   Genes: SLC7A6
   Evidence: PMID 14770309, 14770310

859. HMR_5764
   asparagine [extracellular] + Na+ [extracellular] + threonine [cytosol] → asparagine [cytosol] + Na+ [cytosol] + threonine [extracellular]
   Genes: SLC7A6 or SLC1A5
   Evidence: PMID 14770309, 14770310

860. HMR_5793
   asparagine [cytosol] + Na+ [extracellular] + threonine [extracellular] → asparagine [extracellular] + Na+ [cytosol] + threonine [cytosol]
   Genes: SLC7A6 or SLC1A5
   Evidence: PMID 14770309, 14770310

861. HMR_5765
   asparagine [extracellular] + homoserine [cytosol] + Na+ [extracellular] → asparagine [cytosol] + homoserine [extracellular] + Na+ [cytosol]
   Genes: SLC7A6
   Evidence: PMID 14770309, 14770310

862. HMR_5808
   asparagine [cytosol] + homoserine [extracellular] + Na+ [extracellular] → asparagine [extracellular] + homoserine [cytosol] + Na+ [cytosol]
   Genes: SLC7A6
   Evidence: PMID 14770309, 14770310

863. HMR_5766
   asparagine [extracellular] + isoleucine [cytosol] + Na+ [extracellular] → asparagine [cytosol] + isoleucine [extracellular] + Na+ [cytosol]
   Genes: SLC7A6
   Evidence: PMID 14770309, 14770310

864. HMR_5823
   asparagine [cytosol] + isoleucine [extracellular] + Na+ [extracellular] → asparagine [extracellular] + isoleucine [cytosol] + Na+ [cytosol]
   Genes: SLC7A6
   Evidence: PMID 14770309, 14770310

865. HMR_5882
   asparagine [extracellular] + lysine [cytosol] + Na+ [extracellular] → asparagine [cytosol] + lysine [extracellular] + Na+ [cytosol]
   Genes: SLC7A6
   Evidence: PMID 14770309, 14770310

866. HMR_5918
   asparagine [cytosol] + lysine [extracellular] → asparagine [extracellular] + lysine [cytosol]
   Genes: SLC7A9 and SLC7A6 and SLC3A1
   Evidence: PMID 14770309, 14770310

867. HMR_5884
   asparagine [extracellular] + Na+ [extracellular] + ornithine [cytosol] → asparagine [cytosol] + Na+ [cytosol] + ornithine [extracellular]
   Genes: SLC7A6
   Evidence: PMID 14770309, 14770310

868. HMR_5950
   asparagine [cytosol] + ornithine [extracellular] → asparagine [extracellular] + ornithine [cytosol]
   Genes: SLC7A9 and SLC7A6 and SLC3A1
   Evidence: PMID 14770309, 14770310

869. HMR_5885
   asparagine [extracellular] + histidine [cytosol] + Na+ [extracellular] → asparagine [cytosol] + histidine [extracellular] + Na+ [cytosol]
   Genes: SLC7A6
   Evidence: PMID 14770309, 14770310

870. HMR_5966
   asparagine [cytosol] + histidine [extracellular] → asparagine [extracellular] + histidine [cytosol]
   Genes: SLC7A9 and SLC7A6 and SLC3A1
   Evidence: PMID 14770309, 14770310

871. HMR_5886
   asparagine [extracellular] + citrulline [cytosol] + Na+ [extracellular] → asparagine [cytosol] + citrulline [extracellular] + Na+ [cytosol]
   Genes: SLC7A6
   Evidence: PMID 14770309, 14770310

872. HMR_5982
   asparagine [cytosol] + citrulline [extracellular] → asparagine [extracellular] + citrulline [cytosol]
   Genes: SLC7A9 and SLC7A6 and SLC3A1
   Evidence: PMID 14770309, 14770310

873. HMR_6382
   asparagine [extracellular] + H+ [cytosol] + Na+ [extracellular] → asparagine [cytosol] + H+ [extracellular] + Na+ [cytosol]
   Genes: SLC38A4 or SLC38A2 or LOC100933336 or ENSSHAG00000022637
   Evidence: PMID 12845534

874. HMR_5096
   asparagine [cytosol] → asparagine [mitochondria]
   Evidence: PMID 11452978

875. Asparagine Transport by B0At3 (ASNB0AT3tc)
   asparagine [extracellular] + chloride [extracellular] + Na+ [extracellular] → asparagine [cytosol] + chloride [cytosol] + Na+ [cytosol]
   Genes: CLTRN and SLC6A18

876. HMR_4849
   citrulline [cytosol] ⇌ citrulline [extracellular]
   Genes: SLC7A2
   Evidence: PMID 14770310, 11004451, 15465786, 16082501, 17466261, 7718542, 10049700, 10072483, 10391915, 10574970, 11311135, 11389679, 11557028, 11564694, 11742812, 11827462, 12117417, 12824232, 14574404, 7690540, 9751058, 9759917, 12883891, 16288981, 1904693, 4424190, 6432599, 9868191

877. HMR_4995
   citrulline [extracellular] + H+ [extracellular] + ornithine [cytosol] → citrulline [cytosol] + H+ [cytosol] + ornithine [extracellular]
   Evidence: PMID 14770309, 14770310

878. HMR_5581
   citrulline [cytosol] + lysine [extracellular] ⇌ citrulline [extracellular] + lysine [cytosol]
   Genes: SLC7A5 or SLC7A6
   Evidence: PMID 14770309, 14770310

879. HMR_5586
   citrulline [cytosol] + histidine [extracellular] ⇌ citrulline [extracellular] + histidine [cytosol]
   Genes: SLC7A5 or SLC7A6
   Evidence: PMID 14770309, 14770310

880. HMR_5971
   citrulline [extracellular] + glycine [cytosol] → citrulline [cytosol] + glycine [extracellular]
   Genes: SLC7A9 and SLC7A6 and SLC3A1
   Evidence: PMID 14770309, 14770310

881. HMR_5831
   citrulline [cytosol] + glycine [extracellular] + Na+ [extracellular] → citrulline [extracellular] + glycine [cytosol] + Na+ [cytosol]
   Genes: SLC7A6
   Evidence: PMID 14770309, 14770310

882. HMR_5973
   citrulline [extracellular] + glutamine [cytosol] → citrulline [cytosol] + glutamine [extracellular]
   Genes: SLC7A9 and SLC7A6 and SLC3A1
   Evidence: PMID 14770309, 14770310

883. HMR_5841
   citrulline [cytosol] + glutamine [extracellular] + Na+ [extracellular] → citrulline [extracellular] + glutamine [cytosol] + Na+ [cytosol]
   Genes: SLC7A6
   Evidence: PMID 14770309, 14770310

884. HMR_5974
   citrulline [extracellular] + serine [cytosol] → citrulline [cytosol] + serine [extracellular]
   Genes: SLC7A9 and SLC7A6 and SLC3A1
   Evidence: PMID 14770309, 14770310

885. HMR_5846
   citrulline [cytosol] + Na+ [extracellular] + serine [extracellular] → citrulline [extracellular] + Na+ [cytosol] + serine [cytosol]
   Genes: SLC7A6
   Evidence: PMID 14770309, 14770310

886. HMR_5975
   citrulline [extracellular] + methionine [cytosol] → citrulline [cytosol] + methionine [extracellular]
   Genes: SLC7A9 and SLC7A6 and SLC3A1
   Evidence: PMID 14770309, 14770310

887. HMR_5851
   citrulline [cytosol] + methionine [extracellular] + Na+ [extracellular] → citrulline [extracellular] + methionine [cytosol] + Na+ [cytosol]
   Genes: SLC7A6
   Evidence: PMID 14770309, 14770310

888. HMR_5976
   citrulline [extracellular] + tryptophan [cytosol] → citrulline [cytosol] + tryptophan [extracellular]
   Genes: SLC7A9 and SLC7A6 and SLC3A1
   Evidence: PMID 14770309, 14770310

889. HMR_5856
   citrulline [cytosol] + Na+ [extracellular] + tryptophan [extracellular] → citrulline [extracellular] + Na+ [cytosol] + tryptophan [cytosol]
   Genes: SLC7A6
   Evidence: PMID 14770309, 14770310

890. HMR_5977
   citrulline [extracellular] + phenylalanine [cytosol] → citrulline [cytosol] + phenylalanine [extracellular]
   Genes: SLC7A9 and SLC7A6 and SLC3A1
   Evidence: PMID 14770309, 14770310

891. HMR_5861
   citrulline [cytosol] + Na+ [extracellular] + phenylalanine [extracellular] → citrulline [extracellular] + Na+ [cytosol] + phenylalanine [cytosol]
   Genes: SLC7A6
   Evidence: PMID 14770309, 14770310

892. HMR_5978
   citrulline [extracellular] + tyrosine [cytosol] → citrulline [cytosol] + tyrosine [extracellular]
   Genes: SLC7A9 and SLC7A6 and SLC3A1
   Evidence: PMID 14770309, 14770310

893. HMR_5866
   citrulline [cytosol] + Na+ [extracellular] + tyrosine [extracellular] → citrulline [extracellular] + Na+ [cytosol] + tyrosine [cytosol]
   Genes: SLC7A6
   Evidence: PMID 14770309, 14770310

894. HMR_5979
   citrulline [extracellular] + cysteine [cytosol] → citrulline [cytosol] + cysteine [extracellular]
   Genes: SLC7A9 and SLC7A6 and SLC3A1
   Evidence: PMID 14770309, 14770310

895. HMR_5871
   citrulline [cytosol] + cysteine [extracellular] + Na+ [extracellular] → citrulline [extracellular] + cysteine [cytosol] + Na+ [cytosol]
   Genes: SLC7A6
   Evidence: PMID 14770309, 14770310

896. HMR_5980
   citrulline [extracellular] + leucine [cytosol] → citrulline [cytosol] + leucine [extracellular]
   Genes: SLC7A9 and SLC7A6 and SLC3A1
   Evidence: PMID 14770309, 14770310

897. HMR_5876
   citrulline [cytosol] + leucine [extracellular] + Na+ [extracellular] → citrulline [extracellular] + leucine [cytosol] + Na+ [cytosol]
   Genes: SLC7A6
   Evidence: PMID 14770309, 14770310

898. HMR_5981
   citrulline [extracellular] + proline [cytosol] → citrulline [cytosol] + proline [extracellular]
   Genes: SLC7A9 and SLC7A6 and SLC3A1
   Evidence: PMID 14770309, 14770310

899. HMR_5881
   citrulline [cytosol] + Na+ [extracellular] + proline [extracellular] → citrulline [extracellular] + Na+ [cytosol] + proline [cytosol]
   Genes: SLC7A6
   Evidence: PMID 14770309, 14770310

900. HMR_5983
   citrulline [extracellular] + valine [cytosol] → citrulline [cytosol] + valine [extracellular]
   Genes: SLC7A9 and SLC7A6 and SLC3A1
   Evidence: PMID 14770309, 14770310

901. HMR_5891
   citrulline [cytosol] + Na+ [extracellular] + valine [extracellular] → citrulline [extracellular] + Na+ [cytosol] + valine [cytosol]
   Genes: SLC7A6
   Evidence: PMID 14770309, 14770310

902. HMR_5984
   citrulline [extracellular] + threonine [cytosol] → citrulline [cytosol] + threonine [extracellular]
   Genes: SLC7A9 and SLC7A6 and SLC3A1
   Evidence: PMID 14770309, 14770310

903. HMR_5896
   citrulline [cytosol] + Na+ [extracellular] + threonine [extracellular] → citrulline [extracellular] + Na+ [cytosol] + threonine [cytosol]
   Genes: SLC7A6
   Evidence: PMID 14770309, 14770310

904. HMR_5985
   citrulline [extracellular] + homoserine [cytosol] → citrulline [cytosol] + homoserine [extracellular]
   Genes: SLC7A9 and SLC7A6 and SLC3A1
   Evidence: PMID 14770309, 14770310

905. HMR_5901
   citrulline [cytosol] + homoserine [extracellular] + Na+ [extracellular] → citrulline [extracellular] + homoserine [cytosol] + Na+ [cytosol]
   Genes: SLC7A6
   Evidence: PMID 14770309, 14770310

906. HMR_5986
   citrulline [extracellular] + isoleucine [cytosol] → citrulline [cytosol] + isoleucine [extracellular]
   Genes: SLC7A9 and SLC7A6 and SLC3A1
   Evidence: PMID 14770309, 14770310

907. HMR_5906
   citrulline [cytosol] + isoleucine [extracellular] + Na+ [extracellular] → citrulline [extracellular] + isoleucine [cytosol] + Na+ [cytosol]
   Genes: SLC7A6
   Evidence: PMID 14770309, 14770310

908. Amino Acid-Polyamine-Organocation (Apc) Tcdb:2.A.3.8.15 (r0946)
   citrulline [cytosol] + ornithine [extracellular] ⇌ citrulline [extracellular] + ornithine [cytosol]
   Genes: SLC7A9
   Evidence: PMID 14770309, 14770310

909. HMR_5579
   lysine [cytosol] + ornithine [extracellular] ⇌ lysine [extracellular] + ornithine [cytosol]
   Genes: SLC7A5 or SLC7A6
   Evidence: PMID 14770309, 14770310

910. HMR_5071
   lysine [extracellular] → lysine [cytosol]
   Genes: SLC38A4 or SLC7A1 or SLC7A2
   Evidence: PMID 17466261, 7718542, 10049700, 10072483, 10391915, 10574970, 11004451, 11311135, 11389679, 11557028, 11564694, 11742812, 11827462, 12117417, 12824232, 14574404, 14770310, 7690540, 9751058, 9759917, 12883891, 16288981, 1904693, 4424190, 6432599, 9868191, 15465786, 16082501

911. HMR_5580
   histidine [cytosol] + lysine [extracellular] ⇌ histidine [extracellular] + lysine [cytosol]
   Genes: SLC7A5 or SLC7A6
   Evidence: PMID 14770309, 14770310

912. HMR_5070
   histidine [cytosol] ⇌ histidine [extracellular]
   Genes: (SLC3A2 and SLC7A8) or LOC100922597 or SLC7A5 or SLC36A1 or SLC7A1 or SLC7A2 or SLC7A7 or SLC43A1 or LOC100921121 or SLC43A2
   Evidence: PMID 14770310, 11004451, 15465786, 16082501, 17466261, 7718542, 10049700, 10072483, 10391915, 10574970, 11311135, 11389679, 11557028, 11564694, 11742812, 11827462, 12117417, 12824232, 14574404, 7690540, 9751058, 9759917, 12883891, 16288981, 1904693, 4424190, 6432599, 9868191

913. HMR_5333
   histidine [extracellular] + Na+ [extracellular] → histidine [cytosol] + Na+ [cytosol]
   Genes: SLC38A4 or SLC38A2
   Evidence: PMID 10823827, 12845534

914. HMR_5585
   histidine [cytosol] + ornithine [extracellular] ⇌ histidine [extracellular] + ornithine [cytosol]
   Genes: SLC7A5 or SLC7A6
   Evidence: PMID 14770309, 14770310

915. HMR_5335
   H+ [cytosol] + histidine [extracellular] + 2 Na+ [extracellular] → H+ [extracellular] + histidine [cytosol] + 2 Na+ [cytosol]
   Genes: SLC38A3

916. HMR_5830
   glycine [extracellular] + histidine [cytosol] + Na+ [extracellular] → glycine [cytosol] + histidine [extracellular] + Na+ [cytosol]
   Genes: SLC7A6
   Evidence: PMID 14770309, 14770310

917. HMR_5460
   glycine [cytosol] + serine [extracellular] ⇌ glycine [extracellular] + serine [cytosol]
   Genes: SLC7A5 or SLC3A2 or SLC7A10
   Evidence: PMID 14770309, 14770310

918. HMR_5320
   glycine [extracellular] + Na+ [extracellular] → glycine [cytosol] + Na+ [cytosol]
   Genes: SLC38A4 or SLC38A2 or LOC100933336 or SLC6A19
   Evidence: PMID 12845534, 10823827, 11452978, 15632147

919. HMR_5461
   glycine [cytosol] + methionine [extracellular] ⇌ glycine [extracellular] + methionine [cytosol]
   Genes: SLC7A5
   Evidence: PMID 14770309, 14770310

920. HMR_5462
   glycine [cytosol] + tryptophan [extracellular] ⇌ glycine [extracellular] + tryptophan [cytosol]
   Genes: SLC7A5
   Evidence: PMID 14770309, 14770310

921. HMR_5463
   glycine [cytosol] + phenylalanine [extracellular] ⇌ glycine [extracellular] + phenylalanine [cytosol]
   Genes: SLC7A5
   Evidence: PMID 14770309, 14770310

922. HMR_5464
   glycine [cytosol] + tyrosine [extracellular] ⇌ glycine [extracellular] + tyrosine [cytosol]
   Genes: SLC7A5
   Evidence: PMID 14770309, 14770310

923. HMR_5467
   glycine [cytosol] + proline [extracellular] ⇌ glycine [extracellular] + proline [cytosol]
   Genes: SLC7A5
   Evidence: PMID 14770309, 14770310

924. HMR_5469
   glycine [cytosol] + valine [extracellular] ⇌ glycine [extracellular] + valine [cytosol]
   Genes: SLC7A5
   Evidence: PMID 14770309, 14770310

925. HMR_5470
   glycine [cytosol] + threonine [extracellular] ⇌ glycine [extracellular] + threonine [cytosol]
   Genes: SLC7A5 or SLC3A2 or SLC7A10
   Evidence: PMID 14770309, 14770310

926. HMR_5471
   glycine [cytosol] + homoserine [extracellular] ⇌ glycine [extracellular] + homoserine [cytosol]
   Genes: SLC7A5
   Evidence: PMID 14770309, 14770310

927. HMR_5472
   glycine [cytosol] + isoleucine [extracellular] ⇌ glycine [extracellular] + isoleucine [cytosol]
   Genes: SLC7A5
   Evidence: PMID 14770309, 14770310

928. HMR_5588
   glutamine [cytosol] + glycine [extracellular] + Na+ [extracellular] → glutamine [extracellular] + glycine [cytosol] + Na+ [cytosol]
   Genes: SLC7A5 or SLC7A6
   Evidence: PMID 14770309, 14770310

929. HMR_5493
   glutamine [cytosol] + leucine [extracellular] ⇌ glutamine [extracellular] + leucine [cytosol]
   Genes: SLC7A5
   Evidence: PMID 14770309, 14770310

930. HMR_5494
   glutamine [cytosol] + proline [extracellular] ⇌ glutamine [extracellular] + proline [cytosol]
   Genes: SLC7A5
   Evidence: PMID 14770309, 14770310

931. HMR_5496
   glutamine [cytosol] + valine [extracellular] ⇌ glutamine [extracellular] + valine [cytosol]
   Genes: SLC7A5
   Evidence: PMID 14770309, 14770310

932. HMR_5497
   glutamine [cytosol] + threonine [extracellular] ⇌ glutamine [extracellular] + threonine [cytosol]
   Genes: SLC7A5 or SLC3A2 or SLC7A10
   Evidence: PMID 14770309, 14770310

933. HMR_5498
   glutamine [cytosol] + homoserine [extracellular] ⇌ glutamine [extracellular] + homoserine [cytosol]
   Genes: SLC7A5
   Evidence: PMID 14770309, 14770310

934. HMR_5499
   glutamine [cytosol] + isoleucine [extracellular] ⇌ glutamine [extracellular] + isoleucine [cytosol]
   Genes: SLC7A5
   Evidence: PMID 14770309, 14770310

935. HMR_5617
   glutamine [extracellular] + glycine [cytosol] + Na+ [extracellular] → glutamine [cytosol] + glycine [extracellular] + Na+ [cytosol]
   Genes: SLC7A5 or SLC7A6
   Evidence: PMID 14770309, 14770310

936. HMR_5634
   glutamine [cytosol] + Na+ [extracellular] + serine [extracellular] → glutamine [extracellular] + Na+ [cytosol] + serine [cytosol]
   Genes: SLC7A6 or SLC1A5
   Evidence: PMID 14770309, 14770310

937. HMR_5619
   glutamine [extracellular] + Na+ [extracellular] + serine [cytosol] → glutamine [cytosol] + Na+ [cytosol] + serine [extracellular]
   Genes: SLC7A6 or SLC1A5
   Evidence: PMID 14770309, 14770310

938. HMR_5649
   glutamine [cytosol] + methionine [extracellular] + Na+ [extracellular] → glutamine [extracellular] + methionine [cytosol] + Na+ [cytosol]
   Genes: SLC7A5 or SLC7A6
   Evidence: PMID 14770309, 14770310

939. HMR_5620
   glutamine [extracellular] + methionine [cytosol] + Na+ [extracellular] → glutamine [cytosol] + methionine [extracellular] + Na+ [cytosol]
   Genes: SLC7A5 or SLC7A6
   Evidence: PMID 14770309, 14770310

940. HMR_5664
   glutamine [cytosol] + Na+ [extracellular] + tryptophan [extracellular] → glutamine [extracellular] + Na+ [cytosol] + tryptophan [cytosol]
   Genes: SLC7A5 or SLC7A6
   Evidence: PMID 14770309, 14770310

941. HMR_5621
   glutamine [extracellular] + Na+ [extracellular] + tryptophan [cytosol] → glutamine [cytosol] + Na+ [cytosol] + tryptophan [extracellular]
   Genes: SLC7A5 or SLC7A6
   Evidence: PMID 14770309, 14770310

942. HMR_5679
   glutamine [cytosol] + Na+ [extracellular] + phenylalanine [extracellular] → glutamine [extracellular] + Na+ [cytosol] + phenylalanine [cytosol]
   Genes: SLC7A6
   Evidence: PMID 14770309, 14770310

943. HMR_5622
   glutamine [extracellular] + Na+ [extracellular] + phenylalanine [cytosol] → glutamine [cytosol] + Na+ [cytosol] + phenylalanine [extracellular]
   Genes: SLC7A5 or SLC7A6
   Evidence: PMID 14770309, 14770310

944. HMR_5694
   glutamine [cytosol] + Na+ [extracellular] + tyrosine [extracellular] → glutamine [extracellular] + Na+ [cytosol] + tyrosine [cytosol]
   Genes: SLC7A6
   Evidence: PMID 14770309, 14770310

945. HMR_5623
   glutamine [extracellular] + Na+ [extracellular] + tyrosine [cytosol] → glutamine [cytosol] + Na+ [cytosol] + tyrosine [extracellular]
   Genes: SLC7A5 or SLC7A6
   Evidence: PMID 14770309, 14770310

946. HMR_5709
   cysteine [extracellular] + glutamine [cytosol] + Na+ [extracellular] → cysteine [cytosol] + glutamine [extracellular] + Na+ [cytosol]
   Genes: SLC7A6 or SLC1A5 or SLC1A4
   Evidence: PMID 14770309, 14770310

947. HMR_5553
   cysteine [cytosol] + valine [extracellular] ⇌ cysteine [extracellular] + valine [cytosol]
   Genes: SLC7A5
   Evidence: PMID 14770309, 14770310

948. HMR_5554
   cysteine [cytosol] + threonine [extracellular] ⇌ cysteine [extracellular] + threonine [cytosol]
   Genes: SLC7A5
   Evidence: PMID 14770309, 14770310

949. HMR_5555
   cysteine [cytosol] + homoserine [extracellular] ⇌ cysteine [extracellular] + homoserine [cytosol]
   Genes: SLC7A5
   Evidence: PMID 14770309, 14770310

950. HMR_5556
   cysteine [cytosol] + isoleucine [extracellular] ⇌ cysteine [extracellular] + isoleucine [cytosol]
   Genes: SLC7A5
   Evidence: PMID 14770309, 14770310

951. HMR_5707
   cysteine [extracellular] + glycine [cytosol] + Na+ [extracellular] → cysteine [cytosol] + glycine [extracellular] + Na+ [cytosol]
   Genes: SLC7A6
   Evidence: PMID 14770309, 14770310

952. HMR_5594
   cysteine [cytosol] + glycine [extracellular] + Na+ [extracellular] → cysteine [extracellular] + glycine [cytosol] + Na+ [cytosol]
   Genes: SLC7A5 or SLC7A6
   Evidence: PMID 14770309, 14770310

953. HMR_5710
   cysteine [extracellular] + Na+ [extracellular] + serine [cytosol] → cysteine [cytosol] + Na+ [cytosol] + serine [extracellular]
   Genes: SLC7A6 or SLC1A5 or SLC1A4
   Evidence: PMID 14770309, 14770310

954. HMR_5624
   cysteine [cytosol] + glutamine [extracellular] + Na+ [extracellular] → cysteine [extracellular] + glutamine [cytosol] + Na+ [cytosol]
   Genes: SLC7A6 or SLC1A5
   Evidence: PMID 14770309, 14770310

955. HMR_5711
   cysteine [extracellular] + methionine [cytosol] + Na+ [extracellular] → cysteine [cytosol] + methionine [extracellular] + Na+ [cytosol]
   Genes: SLC7A6
   Evidence: PMID 14770309, 14770310

956. HMR_5639
   cysteine [cytosol] + Na+ [extracellular] + serine [extracellular] → cysteine [extracellular] + Na+ [cytosol] + serine [cytosol]
   Genes: SLC7A6 or SLC1A5 or SLC1A4
   Evidence: PMID 14770309, 14770310

957. HMR_5712
   cysteine [extracellular] + Na+ [extracellular] + tryptophan [cytosol] → cysteine [cytosol] + Na+ [cytosol] + tryptophan [extracellular]
   Genes: SLC7A6
   Evidence: PMID 14770309, 14770310

958. HMR_5654
   cysteine [cytosol] + methionine [extracellular] + Na+ [extracellular] → cysteine [extracellular] + methionine [cytosol] + Na+ [cytosol]
   Genes: SLC7A5 or SLC7A6
   Evidence: PMID 14770309, 14770310

959. HMR_5713
   cysteine [extracellular] + Na+ [extracellular] + phenylalanine [cytosol] → cysteine [cytosol] + Na+ [cytosol] + phenylalanine [extracellular]
   Genes: SLC7A6
   Evidence: PMID 14770309, 14770310

960. HMR_5669
   cysteine [cytosol] + Na+ [extracellular] + tryptophan [extracellular] → cysteine [extracellular] + Na+ [cytosol] + tryptophan [cytosol]
   Genes: SLC7A5 or SLC7A6
   Evidence: PMID 14770309, 14770310

961. HMR_5714
   cysteine [extracellular] + Na+ [extracellular] + tyrosine [cytosol] → cysteine [cytosol] + Na+ [cytosol] + tyrosine [extracellular]
   Genes: SLC7A6
   Evidence: PMID 14770309, 14770310

962. HMR_5684
   cysteine [cytosol] + Na+ [extracellular] + phenylalanine [extracellular] → cysteine [extracellular] + Na+ [cytosol] + phenylalanine [cytosol]
   Genes: SLC7A6
   Evidence: PMID 14770309, 14770310

963. HMR_5715
   cysteine [extracellular] + leucine [cytosol] + Na+ [extracellular] → cysteine [cytosol] + leucine [extracellular] + Na+ [cytosol]
   Genes: SLC7A6
   Evidence: PMID 14770309, 14770310

964. HMR_5699
   cysteine [cytosol] + Na+ [extracellular] + tyrosine [extracellular] → cysteine [extracellular] + Na+ [cytosol] + tyrosine [cytosol]
   Genes: SLC7A6
   Evidence: PMID 14770309, 14770310

965. HMR_5716
   cysteine [extracellular] + Na+ [extracellular] + proline [cytosol] → cysteine [cytosol] + Na+ [cytosol] + proline [extracellular]
   Genes: SLC7A6
   Evidence: PMID 14770309, 14770310

966. HMR_5730
   cysteine [cytosol] + leucine [extracellular] + Na+ [extracellular] → cysteine [extracellular] + leucine [cytosol] + Na+ [cytosol]
   Genes: SLC7A6
   Evidence: PMID 14770309, 14770310

967. HMR_5718
   cysteine [extracellular] + Na+ [extracellular] + valine [cytosol] → cysteine [cytosol] + Na+ [cytosol] + valine [extracellular]
   Genes: SLC7A6
   Evidence: PMID 14770309, 14770310

968. HMR_5745
   cysteine [cytosol] + Na+ [extracellular] + proline [extracellular] → cysteine [extracellular] + Na+ [cytosol] + proline [cytosol]
   Genes: SLC7A6
   Evidence: PMID 14770309, 14770310

969. HMR_5719
   cysteine [extracellular] + Na+ [extracellular] + threonine [cytosol] → cysteine [cytosol] + Na+ [cytosol] + threonine [extracellular]
   Genes: SLC7A6 or SLC7A11 or SLC1A5 or SLC1A4
   Evidence: PMID 14770309, 14770310

970. HMR_5775
   cysteine [cytosol] + Na+ [extracellular] + valine [extracellular] → cysteine [extracellular] + Na+ [cytosol] + valine [cytosol]
   Genes: SLC7A6
   Evidence: PMID 14770309, 14770310

971. HMR_5720
   cysteine [extracellular] + homoserine [cytosol] + Na+ [extracellular] → cysteine [cytosol] + homoserine [extracellular] + Na+ [cytosol]
   Genes: SLC7A6
   Evidence: PMID 14770309, 14770310

972. HMR_5790
   cysteine [cytosol] + Na+ [extracellular] + threonine [extracellular] → cysteine [extracellular] + Na+ [cytosol] + threonine [cytosol]
   Genes: SLC7A6 or SLC1A5 or SLC1A4
   Evidence: PMID 14770309, 14770310

973. HMR_5721
   cysteine [extracellular] + isoleucine [cytosol] + Na+ [extracellular] → cysteine [cytosol] + isoleucine [extracellular] + Na+ [cytosol]
   Genes: SLC7A6
   Evidence: PMID 14770309, 14770310

974. HMR_5805
   cysteine [cytosol] + homoserine [extracellular] + Na+ [extracellular] → cysteine [extracellular] + homoserine [cytosol] + Na+ [cytosol]
   Genes: SLC7A6
   Evidence: PMID 14770309, 14770310

975. HMR_5867
   cysteine [extracellular] + lysine [cytosol] + Na+ [extracellular] → cysteine [cytosol] + lysine [extracellular] + Na+ [cytosol]
   Genes: SLC7A6
   Evidence: PMID 14770309, 14770310

976. HMR_5820
   cysteine [cytosol] + isoleucine [extracellular] + Na+ [extracellular] → cysteine [extracellular] + isoleucine [cytosol] + Na+ [cytosol]
   Genes: SLC7A6
   Evidence: PMID 14770309, 14770310

977. HMR_5869
   cysteine [extracellular] + Na+ [extracellular] + ornithine [cytosol] → cysteine [cytosol] + Na+ [cytosol] + ornithine [extracellular]
   Genes: SLC7A6
   Evidence: PMID 14770309, 14770310

978. HMR_5915
   cysteine [cytosol] + lysine [extracellular] → cysteine [extracellular] + lysine [cytosol]
   Genes: SLC7A9 and SLC7A6 and SLC3A1
   Evidence: PMID 14770309, 14770310

979. HMR_5870
   cysteine [extracellular] + histidine [cytosol] + Na+ [extracellular] → cysteine [cytosol] + histidine [extracellular] + Na+ [cytosol]
   Genes: SLC7A6
   Evidence: PMID 14770309, 14770310

980. HMR_5947
   cysteine [cytosol] + ornithine [extracellular] → cysteine [extracellular] + ornithine [cytosol]
   Genes: SLC7A9 and SLC7A6 and SLC3A1
   Evidence: PMID 14770309, 14770310

981. HMR_6377
   cysteine [extracellular] + Na+ [extracellular] → cysteine [cytosol] + Na+ [cytosol]
   Genes: SLC6A15 or SLC38A4 or SLC6A19 or SLC1A5 or SLC1A4
   Evidence: PMID 12845534, 10823827, 11452978, 15632147

982. HMR_5963
   cysteine [cytosol] + histidine [extracellular] → cysteine [extracellular] + histidine [cytosol]
   Genes: SLC7A9 and SLC7A6 and SLC3A1
   Evidence: PMID 14770309, 14770310

983. HMR_9599
   chloride [extracellular] + cysteine [extracellular] + 2 Na+ [extracellular] → chloride [cytosol] + cysteine [cytosol] + 2 Na+ [cytosol]
   Genes: SLC6A9

984. HMR_5121
   cysteine [cytosol] → cysteine [mitochondria]
   Evidence: PMID 911815, 12930836, 16288981

985. Transport of L-Cysteine with Symport of Sodium And Antiport of Proton by Snat5 Transporter (CYSSNAT5tc)
   cysteine [extracellular] + H+ [cytosol] + Na+ [extracellular] ⇌ cysteine [cytosol] + H+ [extracellular] + Na+ [cytosol]
   Genes: ENSSHAG00000022637
   Evidence: PMID 12845534, 18195088